Organism: Mus musculus (translated from human by orthology)
Evidence: text mining, prediction, high-throughput screens or automatic expansion of pathway diagrams; not curated as such by hand

Text-mined or predicted regulation:
- Elf3 (ETS-related transcription factor Elf-3) induces transcription of [this gene product] [ExTRI; PMID 12708845]
- Stat1 induces transcription of [this gene product] [ExTRI; PMID 12509459]
- Transcription factors without a cited paper, each regulates transcription of [this gene product]: Cebpa, Ets1, Foxa1, Hnf4a, Tfap2c [PAZAR, DoRothEA confidence D]; Ctcf [ENCODE-proximal, PAZAR, DoRothEA confidence D]; Elf5, Zbtb11 [ReMap, DoRothEA confidence D]; Gabpa, Rad21 [ENCODE-proximal]

Target: Med23
Identifier: E9QNV2